Organism: Mus musculus (translated from human by orthology)
Evidence: text mining, prediction, high-throughput screens or automatic expansion of pathway diagrams; not curated as such by hand

Text-mined or predicted regulation:
Pitx2 (Pituitary homeobox 2) induces transcription of [this gene product] [ExTRI; PMID 22465533]
Tbx2 (T-box transcription factor TBX2) induces transcription of [this gene product] [ExTRI; PMID 15843407]
[this gene product] ([this gene product]) induces transcription of [this gene product] [ExTRI; PMID 24247152]
Transcription factors without a cited paper, each regulates transcription of [this gene product]: Cebpa, Ctcf, Egr1, Fos, Foxa1, Gata3, Hnf4a, Prdm14, Sox2, Stat1, Tfap2c [PAZAR, DoRothEA confidence D]; Ctbp2, Suz12 [ENCODE-proximal]; Ep300 [ENCODE-distal]; Pax6, Pcgf2 [ReMap, DoRothEA confidence D]

Target: Tbx20
Identifier: Q9ES03
Protein name: T-box transcription factor TBX20